AGORA2 Paeniclostridium sordellii R26833: Fructose and mannose metabolism
Organism: Paeniclostridium sordellii R26833
5 reactions and 5 genes.
Reactions are grouped by the subsystem they have in other AGORA2 strains.

reaction | equation | compartment | EC | gene rule | PMID
FBA2: D-Fructose 1-Phosphate D-Glyceraldehyde-3-Phosphate-Lyase | D-Fructose 1-phosphate <=> Dihydroxyacetone phosphate + D-Glyceraldehyde | cytoplasm | 4.1.2.13 | Paeniclostridium_sordellii_R26833__.RAST.CDS.3119 | -
FCI: L-fucose isomerase | L-fucose <=> L-fuculose | cytoplasm | 5.3.1.25 | Paeniclostridium_sordellii_R26833__.RAST.CDS.415 | -
FCLK: L-fuculokinase | ATP + L-fuculose => ADP + L-Fuculose 1-phosphate + proton | cytoplasm | 2.7.1.51 | Paeniclostridium_sordellii_R26833__.RAST.CDS.416 | -
MANA4: Alpha-galactosidase (EC 3.2.1.22) | Water + mannotriose (beta-1,4) <=> D-Galactose + Melibiose | cytoplasm | 3.2.1.22 | Paeniclostridium_sordellii_R26833__.RAST.CDS.1717 | -
PMANM: Phosphomannomutase | D-Mannose 1-phosphate <=> D-Mannose 6-phosphate | cytoplasm | 5.4.2.8 | Paeniclostridium_sordellii_R26833__.RAST.CDS.2438 | -

Genes: Paeniclostridium_sordellii_R26833__.RAST.CDS.3119, Paeniclostridium_sordellii_R26833__.RAST.CDS.415, Paeniclostridium_sordellii_R26833__.RAST.CDS.416, Paeniclostridium_sordellii_R26833__.RAST.CDS.1717, Paeniclostridium_sordellii_R26833__.RAST.CDS.2438